Organism: Citrus clementina
Source: MapMan bin assignment (PLAZA 5.0)

Component (4):
LOC18031189, LOC18049320, LOC18052226, LOC18055159

Component (4):
- LOC18039011 (transmembrane emp24 domain-containing protein p24delta9)
- LOC18042271 (transmembrane emp24 domain-containing protein p24delta3)
- LOC18042818 (transmembrane emp24 domain-containing protein p24delta5)
- LOC18044609 (transmembrane emp24 domain-containing protein p24delta9)

MapMan bin: Vesicle trafficking > ER export trafficking > protein cargo receptor activities > P24 GPI-anchor protein cargo receptor complex
Identifier: 22.1.2.1
Parent bin: Vesicle trafficking > ER export trafficking > protein cargo receptor activities
Child terms with annotated genes: Vesicle trafficking > ER export trafficking > protein cargo receptor activities > P24 GPI-anchor protein cargo receptor complex > component p24-beta (4); Vesicle trafficking > ER export trafficking > protein cargo receptor activities > P24 GPI-anchor protein cargo receptor complex > component p24-delta (4)
